# Monobactam biosynthesis - Luteibacter rhizovicinus DSM 16549
KEGG pathway lrz00261
Organism: Luteibacter rhizovicinus DSM 16549 (Prokaryotes > Bacteria > other Gammaproteobacteria > Luteibacter)
Genes are placed on KEGG's reference pathway by orthology. The organism may not use every step.
Class: Metabolism > Biosynthesis of other secondary metabolites

[Reactions]
* L-Aspartate => 4-Phospho-L-aspartate. ATP + L-Aspartate <=> ADP + 4-Phospho-L-aspartate (R00480, EC 2.7.2.4). Catalysed by bifunctional diaminopimelate decarboxylase / aspartate kinase: BJI69_02835.
* Pyruvate + L-Aspartate 4-semialdehyde => (2S,4S)-4-Hydroxy-2,3,4,5-tetrahydrodipicolinate. L-Aspartate 4-semialdehyde + Pyruvate <=> (2S,4S)-4-Hydroxy-2,3,4,5-tetrahydrodipicolinate + H2O (R10147, EC 4.3.3.7). Catalysed by 4-hydroxy-tetrahydrodipicolinate synthase: BJI69_00265.
* (2S,4S)-4-Hydroxy-2,3,4,5-tetrahydrodipicolinate => 2,3,4,5-Tetrahydrodipicolinate. 2,3,4,5-Tetrahydrodipicolinate + NAD+ + H2O <=> (2S,4S)-4-Hydroxy-2,3,4,5-tetrahydrodipicolinate + NADH + H+ (R04198, EC 1.17.1.8). Catalysed by 4-hydroxy-tetrahydrodipicolinate reductase: BJI69_20680.
* (2S,4S)-4-Hydroxy-2,3,4,5-tetrahydrodipicolinate => 2,3,4,5-Tetrahydrodipicolinate. 2,3,4,5-Tetrahydrodipicolinate + NADP+ + H2O <=> (2S,4S)-4-Hydroxy-2,3,4,5-tetrahydrodipicolinate + NADPH + H+ (R04199, EC 1.17.1.8). Catalysed by 4-hydroxy-tetrahydrodipicolinate reductase: BJI69_20680.

[Other genes on the map]
* BJI69_15420: aspartate-semialdehyde dehydrogenase [K00133; EC 1.2.1.11]
